AMP biosynthesis via de novo pathway in Gymnodraco acuticeps

Class: Purine metabolism. Proteins placed by automatic annotation (unreviewed entries).

Sub-pathway: AMP from IMP
Step 1 of 2: adenylosuccinate synthase (EC 6.3.4.4). Genes: adssl (A0A6P8V567), adss1 (A0A6P8VQM6), adss2 (A0A6P8VSC1)
  IMP + L-aspartate + GTP = N(6)-(1,2-dicarboxyethyl)-AMP + GDP + phosphate + 2 H(+) [RHEA:15753]
Step 2 of 2: adenylosuccinate lyase (EC 4.3.2.2). Genes: adsl (A0A6P8SXV9)
  N(6)-(1,2-dicarboxyethyl)-AMP = fumarate + AMP [RHEA:16853]
  (2S)-2-[5-amino-1-(5-phospho-beta-D-ribosyl)imidazole-4-carboxamido]succinate = 5-amino-1-(5-phospho-beta-D-ribosyl)imidazole-4-carboxamide + fumarate [RHEA:23920]
